Pathway: Inositol phosphate metabolism - Schaalia turicensis
KEGG pathway stuc00562
Organism: Schaalia turicensis (Prokaryotes > Bacteria > Actinomycetota > Schaalia)
Genes are placed on KEGG's reference pathway by orthology. The organism may not use every step.
Class: Metabolism > Carbohydrate metabolism

[Reactions]
* Glycerone phosphate => D-Glyceraldehyde 3-phosphate. D-Glyceraldehyde 3-phosphate <=> Glycerone phosphate (R01015, EC 5.3.1.1). Catalysed by triosephosphate isomerase (TIM): G5S47_03895.
* 1D-myo-Inositol 3-phosphate => 1-Phosphatidyl-1D-myo-inositol 3-phosphate. 1D-myo-Inositol 3-phosphate + CDP-diacylglycerol <=> 1-Phosphatidyl-1D-myo-inositol 3-phosphate + CMP (R13328, EC 2.7.8.-). Catalysed by phosphatidylinositol phosphate synthase: G5S47_04245.
